Organism: Gordonia sputi NBRC 100414. Proteins placed by automatic annotation (unreviewed entries).

Member: UDP-glucose 4-epimerase (EC 5.1.3.2). Genes: galE (GOSPT_080_00710, H5U297)
  UDP-alpha-D-glucose = UDP-alpha-D-galactose [RHEA:22168]

Pathway: galactose metabolism (carbohydrate metabolism) in Gordonia sputi NBRC 100414.
